Phytohormone action > gibberellin > perception and signal transduction > signal transducer (DELLA)
Brassica oleracea, MapMan bin assignment (PLAZA 5.0)

Identifier: 11.6.2.2
Parent bin: Phytohormone action > gibberellin > perception and signal transduction

Genes assigned to this bin (5):
- BolC2t08328H
- BolC5t35002H
- BolC7t43758H
- BolC9t55897H
- BolC9t58804H
